A KEGG organism pathway
Organism: Grus americana (Whooping crane) (Eukaryotes > Animals > Birds > other Neoaves)
Projected from a reference pathway through KEGG orthologs, so not all of it need apply to this organism.
Only part of this genome's gene assignments is listed here.

[Reactions]
  OPC8-CoA => trans-2-Enoyl-OPC8-CoA. OPC8-CoA + FAD <=> trans-2-Enoyl-OPC8-CoA + FADH2 (R07888, EC 1.3.3.6). Catalysed by acyl-CoA oxidase: ACOX3 (129205690), ACOX1 (129214482).
  3-Oxo-OPC8-CoA => OPC6-CoA. OPC6-CoA + Acetyl-CoA <=> CoA + 3-Oxo-OPC8-CoA (R07891, EC 2.3.1.16). Catalysed by acetyl-CoA acyltransferase 1: ACAA1 (129202702).
  OPC6-CoA => trans-2-Enoyl-OPC6-CoA. OPC6-CoA + FAD <=> trans-2-Enoyl-OPC6-CoA + FADH2 (R07892, EC 1.3.3.6). Catalysed by acyl-CoA oxidase: ACOX3, ACOX1.
  3-Oxo-OPC6-CoA => OPC4-CoA. OPC4-CoA + Acetyl-CoA <=> CoA + 3-Oxo-OPC6-CoA (R07895, EC 2.3.1.16). Catalysed by acetyl-CoA acyltransferase 1: ACAA1.
  OPC4-CoA => trans-2-Enoyl-OPC4-CoA. OPC4-CoA + FAD <=> trans-2-Enoyl-OPC4-CoA + FADH2 (R07896, EC 1.3.3.6). Catalysed by acyl-CoA oxidase: ACOX3, ACOX1.
  3-Oxo-OPC4-CoA => (+)-7-Isojasmonic acid CoA. (+)-7-Isojasmonic acid CoA + Acetyl-CoA <=> CoA + 3-Oxo-OPC4-CoA (R07899, EC 2.3.1.16). Catalysed by acetyl-CoA acyltransferase 1: ACAA1.
  (9Z,12Z,15Z)-Octadecatrienoic acid => Stearidonic acid. (9Z,12Z,15Z)-Octadecatrienoic acid + Reduced acceptor + Oxygen <=> Stearidonic acid + Acceptor + 2 H2O (R07861, EC 1.14.19.-). Catalysed by acyl-CoA 6-desaturase (Delta-6 desaturase): 129206579.
  Phosphatidylcholine => (9Z,12Z,15Z)-Octadecatrienoic acid. Phosphatidylcholine + H2O <=> 1-Acyl-sn-glycero-3-phosphocholine + (9Z,12Z,15Z)-Octadecatrienoic acid (R07859, EC 3.1.1.4). Catalysed by secretory phospholipase A2: 129196267, PLA2G12A (129206009), PLA2G12B (129209012), PLA2G10 (129213235), PLA2G3 (129213723), PLA2G1B (129213783), 129215945; phospholipase B1, membrane-associated: PLB1 (129204558); cytosolic phospholipase A2: 129206792, 129206922; calcium-independent phospholipase A2: PLA2G6 (129215870).

Name of this pathway: alpha-Linolenic acid metabolism - Grus americana (Whooping crane)
KEGG pathway game00592
Class: Metabolism > Lipid metabolism
